One subsystem of EMBL GEMs Bosea vaviloviae SD260, a genome-scale metabolic model of Bosea vaviloviae SD260: 3 reactions and 6 genes.
The model file names no subsystems; reactions are grouped by the subsystem or pathway that their identifiers have in BiGG, VMH, KEGG or MetaCyc, so a group may be only a fragment of its pathway.

- Choline + NAD+ -> Betaine aldehyde + H+ + NADH in the cytosol. Choline dehydrogenase (EC 1.1.1.1), encoded by WP_054208761.1 or WP_054211408.1.
- D-Alanine + H2O + O2 -> Hydrogen peroxide + Ammonium + Pyruvate in the cytosol. D amino acid oxidase (EC 1.4.3.3), encoded by WP_054211562.1.
- L-Alanine + Reduced glutathione -> Cys-Gly + 5 L Glutamyl L alanine in the cytosol. G glutamyltransferase (EC 2.3.2.2), encoded by WP_054209709.1 or (WP_054210496.1 and WP_054211794.1).

Genes: WP_054208761.1, WP_054211408.1, WP_054211562.1, WP_054209709.1, WP_054210496.1, WP_054211794.1

Subsystem: Other Amino Acid Metabolism